Coenzyme A biosynthesis in Filobacillus milosensis

Class: Cofactor biosynthesis. Proteins placed by automatic annotation (unreviewed entries).

Sub-pathway: CoA from (R)-pantothenate
Step 1 of 5: pantothenate kinase (EC 2.7.1.33). Genes: coaX (E3U55_09330, A0A4Y8IJM9)
  (R)-pantothenate + ATP = (R)-4'-phosphopantothenate + ADP + H(+) [RHEA:16373]
Step 3 of 5: phosphopantothenoylcysteine decarboxylase (EC 4.1.1.36); phosphopantothenate--cysteine ligase (CTP) (EC 6.3.2.5). Genes: coaBC (E3U55_05440, A0A4Y8IRN0)
  N-[(R)-4-phosphopantothenoyl]-L-cysteine + H(+) = (R)-4'-phosphopantetheine + CO2 [RHEA:16793]
  (R)-4'-phosphopantothenate + L-cysteine + CTP = N-[(R)-4-phosphopantothenoyl]-L-cysteine + CMP + diphosphate + H(+) [RHEA:19397]
Step 4 of 5: pantetheine-phosphate adenylyltransferase (EC 2.7.7.3). Genes: coaD (E3U55_05735, A0A4Y8IPB9)
  (R)-4'-phosphopantetheine + ATP + H(+) = 3'-dephospho-CoA + diphosphate [RHEA:19801]
Step 5 of 5: dephospho-CoA kinase (EC 2.7.1.24). Genes: coaE (E3U55_00990, A0A4Y8IVM0)
  3'-dephospho-CoA + ATP = ADP + CoA + H(+) [RHEA:18245]
